# Vitamin B6 metabolism - Rubellicoccus peritrichatus
KEGG pathway puo00750
Organism: Rubellicoccus peritrichatus (Prokaryotes > Bacteria > Verrucomicrobiota > Rubellicoccus)
Genes are placed on KEGG's reference pathway by orthology. The organism may not use every step.
Class: Metabolism > Metabolism of cofactors and vitamins

Pyridoxal phosphate biosynthesis, erythrose-4P => pyridoxal-P (module M00124, partly present):
1) D-Erythrose 4-phosphate <=> 4-Phospho-D-erythronate. Reaction R01825. No gene is listed for this step.
2) 4-Phospho-D-erythronate <=> 2-Oxo-3-hydroxy-4-phosphobutanoate. Reaction R04210. No gene is listed for this step.
3) 2-Oxo-3-hydroxy-4-phosphobutanoate <=> O-Phospho-4-hydroxy-L-threonine. Reaction R05085. No gene is listed for this step.
4) O-Phospho-4-hydroxy-L-threonine => 2-Amino-3-oxo-4-phosphonooxybutyrate. O-Phospho-4-hydroxy-L-threonine + NAD+ <=> 2-Amino-3-oxo-4-phosphonooxybutyrate + NADH + H+ (R05681, EC 1.1.1.262). Catalysed by 4-hydroxythreonine-4-phosphate dehydrogenase: pdxA (RZN69_06105).
5) 2-Amino-3-oxo-4-phosphonooxybutyrate => 3-Amino-2-oxopropyl phosphate. 2-Amino-3-oxo-4-phosphonooxybutyrate <=> 3-Amino-2-oxopropyl phosphate + CO2 (R07406, EC 1.1.1.262). Catalysed by 4-hydroxythreonine-4-phosphate dehydrogenase: pdxA.
6) 3-Amino-2-oxopropyl phosphate => Pyridoxine phosphate. 3-Amino-2-oxopropyl phosphate + 1-Deoxy-D-xylulose 5-phosphate <=> Pyridoxine phosphate + Orthophosphate + 2 H2O (R05838, EC 2.6.99.2). Catalysed by pyridoxine 5-phosphate synthase: RZN69_05545.
7) Pyridoxine phosphate => Pyridoxal phosphate. Pyridoxine phosphate + Oxygen <=> Hydrogen peroxide + Pyridoxal phosphate (R00278, EC 1.4.3.5). Catalysed by pyridoxamine 5'-phosphate oxidase: pdxH (RZN69_04910).

Further reactions:
- O-Phospho-4-hydroxy-L-threonine => 4-Hydroxy-L-threonine. O-Phospho-4-hydroxy-L-threonine + H2O <=> 4-Hydroxy-L-threonine + Orthophosphate (R05086, EC 4.2.3.1). Catalysed by threonine synthase: thrC (RZN69_05980).
- Pyridoxine <=> Pyridoxal. Pyridoxine + Oxygen <=> Pyridoxal + Hydrogen peroxide (R01711, EC 1.4.3.5). Catalysed by pyridoxamine 5'-phosphate oxidase: pdxH.
- Pyridoxamine phosphate => Pyridoxal phosphate. Pyridoxamine phosphate + H2O + Oxygen <=> Pyridoxal phosphate + Ammonia + Hydrogen peroxide (R00277, EC 1.4.3.5). Catalysed by pyridoxamine 5'-phosphate oxidase: pdxH.
- Pyridoxamine <=> Pyridoxal. Pyridoxamine + H2O + Oxygen <=> Pyridoxal + Ammonia + Hydrogen peroxide (R01710, EC 1.4.3.5). Catalysed by pyridoxamine 5'-phosphate oxidase: pdxH.
